# WRKY31 targets

Organism: Arabidopsis thaliana
Source: PlantRegMap
Method: promoter scan with the factor's binding motif, no further support

Genes with the motif in their promoter (473):
FKF1, AT1G07470, AT3G27845, AT3G11290, emb2739, SCRL12, RPM1, AT1G24200, AT1G70810, PDE334, AT1G26200, AT1G27695, AT5G25010, AT4G18465, TI1, AT5G66240, AT4G11930, AT1G48430, AT1G61400, AT2G36695, LTP12, AT2G20562, AT3G62200, AT1G59970, CK1,
AT1G74280, AT1G69450, AT3G60290, AT1G29179, BBX13, AT3G15250, YSL8, AT3G58610, TOM22-V, ATSAC1B, AT5G28320, LUL3, AT5G56770, AHP5, HAG2, AT3G50860, AT5G46960, FLA14, AT1G07473, AT5G13950, MKS1, AT1G72860, AT4G11940, AT5G14020, AT3G60286,
LECRKA4.1, AT3G23325, CRF11, NAC015, AT1G25682, AT1G74270, AT1G72900, PSAD-2, CYCD2;1, AT1G51645, AT3G45450, AT3G62080, CYP705A25, UXS6, AT5G48770, WAKL4, AT4G32360, PRP40A, AT5G39770, PCB2, NRPB5, AT1G45246, AT1G61470, AT4G23720, AT4G10465,
AT1G05575, AT5G43440, AT1G11740, RTL1, RLP13, VEP1, BIA1, AT1G09195, GAUT6, NUDX27, AT5G25440, AT3G50210, AT5G54062, AT3G48420, XPO1B, AT5G01445, CERK1, AT5G66810, AT3G56060, AT1G06650, AT1G20120, AT1G05085, HB26, AT4G10540, AT1G75335,
AT1G27180, AT2G30740, ATMG00190, AT5G51730, SULTR1;1, 2A6, AT1G31220, AT1G35250, NADP-ME4, CER2, AT5G37210, BIO1, AT5G38610, AT3G50845, IIL1, AT1G02610, CYP71A20, AT2G15780, AT4G18460, OTP86, AT1G67540, PR5, AT5G48440, AT3G24360, AT1G21670,
PDV2, AT4G15070, AT2G07756, AT2G28270, AT3G20380, AT1G71530, AT1G76000, AT1G47265, AT5G06590, AT3G56020, CYP71A14, LOV1, AT2G26370, AT1G76970, AT1G13470, LHT7, MYB3R-5, AT1G05020, AT5G50890, RLP46, AT5G36210, AT3G04854, AT3G51440, AT1G33610, AT5G11910,
AT3G61660, AT2G15300, AT1G30590, VIP5, TAS3, AT3G54440, GPX8, AGD5, AT1G32172, AT1G45229, SCRL19, AT4G11680, AT4G16162, CNX5, AT3G13500, AT5G28830, KAT3, FOLK, AT3G27420, CRK10, AT1G62780, AT4G34150, RLP36, AT1G61460, PMEPCRA,
AT1G15670, AT2G30660, AT5G47950, AT5G64401, AT5G01670, WRI1, AT3G56030, BPEp, RLP15, ADR1-L1, AT4G34035, AT1G44780, AT2G04090, PUM23, AT3G25510, AT2G23450, AT4G34360, AT5G53050, AT1G56540, AT3G46600, AT1G02360, AT5G36925, AT2G37680, AT3G22410, AT1G35537,
AT3G17460, AT3G14470, VGDH1, AT5G46510, AT4G25740, AT5G43040, AT3G47050, AT1G50180, AT3G58600, AT3G01730, AT4G03460, AT1G27820, AT1G72870, AT3G27416, DTA4, AT5G55610, AT3G63360, MPI7, AT5G51410, AT1G23710, AT3G15251, YDA, WAKL2, AT5G54370, AT1G23510,
SCPL19, CYP705A33, AT5G57790, AT1G17270, AT2G42390, CES101, AT1G78190, AT3G09480, AT5G25820, TPR1, PYE, AT3G01740, D-CDES, AT3G49410, MS2, AT1G48080, SDH2-3, AT1G51850, AT1G03290, AT5G47980, UF3GT, AT1G44020, AT2G33890, AT3G13950, PETC,
AT3G09490, AT2G29790, AT1G45236, AT2G33970, AT5G43960, AT1G48070, AT4G23515, AT5G08450, AT1G53633, CRK31, RPL12-C, AT5G40860, CRK34, AT5G59500, AT1G24290, AT1G30910, AT4G31760, AT1G69980, AT3G11420, AT3G43890, AXR4, AT3G12050, CYP705A8, MAP65-2, AT1G05700,
AT5G11250, ERO2, AT1G61370, AT3G47110, HEMG2, UPS5, AT2G34580, NUDT5, AT4G14165, AT4G13130, AT4G36660, RHS19, AT1G65483, AT3G15357, DFR, AT3G16555, MEE14, AT4G24550, AT1G63350, AT1G07476, AT1G78530, AT5G55600, AT1G65486, AT3G48237, AT4G17280,
AT2G36255, AT5G11500, ALG10, AT1G72060, AT1G65481, AT1G37010, AT3G12040, AT1G02030, AT3G12650, AT5G24040, AT4G08850, AT4G26770, AT1G75710, AT1G51805, AT2G46915, AT3G57640, IWS1, AT1G57620, U2.2, AT5G51400, AT1G17330, AT1G10340, SKS6, POLA2, EXPA4,
AT5G28660, TLP9, LPA1, AT2G30560, AT3G22060, emb1513, AT4G11690, FUT10, AT1G45238, SPI, AT1G03030, AT5G55132, AT5G19210, AT2G27590, TRX5, AT5G44920, AT5G05400, AT3G57480, AT3G48710, AT3G10250, AT5G08460, URE, AT2G21850, AT5G25920, AT2G14635,
MLO14, AT1G17820, ARFD1A, AT3G49400, OTC, AT1G37007, AT4G27510, AT5G53910, AT1G07520, AT3G48080, PHO2, ARF1, AT2G28770, ACO2, AT3G05730, PSD2, LSH8, AT1G53370, NodGS, AT2G21550, AT1G02420, AT5G35510, PPD5, MEE38, AT1G35625,
AT1G66780, CHI, AT2G39530, AT1G52000, AT3G59926, AT5G39850, AT2G04680, CAT2, AT1G63230, SOL1, AT1G53366, ERF53, AT3G43990, AT5G09630, AT1G56415, ARFD1B, AT3G09680, DABB1, AT1G48220, AT4G34880, AT3G57760, SCRL21, AT3G05685, AT5G43520, GAMMA CA2,
VAMP725, FUR1, FH4, AT1G56180, CARB, ILL3, KAC1, sks4, AT4G31460, AT2G39580, AT5G04320, AT2G29679, AT3G60180, AT1G59960, AT4G27190, AT2G21090, AT2G40205, AT5G55131, SCRL3, NPSN12, AT5G25450, FACT, AT2G04360, ZAC, AT1G09370,
PUP8, AT4G01860, ALAAT2, AT1G34750, NiaP, HAC4, ROH1, AT1G65850, AT2G19790, AT3G22530, AT3G02250, AT5G48780, AT2G40113, GLR2.2, LCR80, AT1G45240, ABCG42, AT1G70185, AT2G41990, AT4G27850, AT1G80230, CBL7, GAE2, CYP705A2, AT4G22630,
AT1G18335, AT5G49680, AT1G53635, ABCI12, AT3G61755, AT4G00955, MIR169l, AT3G44400, SK1, AT3G59460, AT3G62120, AT3G42940, MAPKKK14, AT1G10180, AT5G44940, UGT84A4, AT5G48570, CAT8, AT4G08360, AT4G11630, AT4G26550, AGP26, WDR5b

Transcription factor gene: AT4G22070
Family: WRKY
Product: WRKY DNA-binding protein 31
